GSVIVG01025691001 targets
Vitis vinifera, PlantRegMap

Method: promoter scan with the factor's binding motif, no further support

Genes with the motif in their promoter (613):
GSVIVG01035391001, GSVIVG01014337001, GSVIVG01017081001, GSVIVG01029046001, GSVIVG01025872001, GSVIVG01016247001, GSVIVG01000309001, GSVIVG01016970001, GSVIVG01020855001, GSVIVG01014788001, GSVIVG01012894001, GSVIVG01034941001, GSVIVG01009119001, GSVIVG01019768001, GSVIVG01026624001, GSVIVG01001528001, GSVIVG01018326001, GSVIVG01018040001, GSVIVG01010872001, GSVIVG01033934001, GSVIVG01025963001, GSVIVG01030356001, GSVIVG01031432001, GSVIVG01031775001, GSVIVG01007704001,
GSVIVG01032548001, GSVIVG01019325001, GSVIVG01020072001, GSVIVG01017231001, GSVIVG01011510001, GSVIVG01000199001, GSVIVG01036663001, GSVIVG01010104001, GSVIVG01003143001, GSVIVG01021682001, GSVIVG01029758001, GSVIVG01028824001, GSVIVG01038367001, GSVIVG01014325001, GSVIVG01016046001, GSVIVG01025782001, GSVIVG01013534001, GSVIVG01008807001, GSVIVG01036279001, GSVIVG01021741001, GSVIVG01012484001, GSVIVG01002223001, GSVIVG01018924001, GSVIVG01011834001, GSVIVG01026692001,
GSVIVG01009311001, GSVIVG01003726001, GSVIVG01017135001, GSVIVG01019948001, GSVIVG01026975001, GSVIVG01017604001, GSVIVG01025683001, GSVIVG01010311001, GSVIVG01010496001, GSVIVG01019572001, GSVIVG01023827001, GSVIVG01029232001, GSVIVG01038025001, GSVIVG01012969001, GSVIVG01026887001, GSVIVG01026821001, GSVIVG01021150001, GSVIVG01026722001, GSVIVG01011415001, GSVIVG01016280001, GSVIVG01011943001, GSVIVG01028481001, GSVIVG01034684001, GSVIVG01020690001, GSVIVG01034023001,
GSVIVG01027749001, GSVIVG01021843001, GSVIVG01008377001, GSVIVG01015065001, GSVIVG01009986001, GSVIVG01028003001, GSVIVG01034038001, GSVIVG01033416001, GSVIVG01016422001, GSVIVG01026512001, GSVIVG01016141001, GSVIVG01011078001, GSVIVG01036006001, GSVIVG01007645001, GSVIVG01018604001, GSVIVG01037457001, GSVIVG01011242001, GSVIVG01014067001, GSVIVG01021560001, GSVIVG01003651001, GSVIVG01024945001, GSVIVG01034261001, GSVIVG01009673001, GSVIVG01014198001, GSVIVG01032862001,
GSVIVG01029555001, GSVIVG01013210001, GSVIVG01029528001, GSVIVG01031524001, GSVIVG01034925001, GSVIVG01031449001, GSVIVG01023821001, GSVIVG01013852001, GSVIVG01012240001, GSVIVG01011396001, GSVIVG01008333001, GSVIVG01033350001, GSVIVG01014289001, GSVIVG01010024001, GSVIVG01026670001, GSVIVG01021474001, GSVIVG01025701001, GSVIVG01011070001, GSVIVG01008059001, GSVIVG01031163001, GSVIVG01024621001, GSVIVG01020396001, GSVIVG01026483001, GSVIVG01037969001, GSVIVG01031180001,
GSVIVG01023894001, GSVIVG01036572001, GSVIVG01021973001, GSVIVG01022229001, GSVIVG01017246001, GSVIVG01010222001, GSVIVG01016164001, GSVIVG01032651001, GSVIVG01013169001, GSVIVG01017006001, GSVIVG01011251001, GSVIVG01027822001, GSVIVG01029557001, GSVIVG01037562001, GSVIVG01023933001, GSVIVG01010950001, GSVIVG01023081001, GSVIVG01010089001, GSVIVG01015078001, GSVIVG01035880001, GSVIVG01025847001, GSVIVG01023244001, GSVIVG01018471001, GSVIVG01007335001, GSVIVG01009455001,
GSVIVG01008491001, GSVIVG01028359001, GSVIVG01021427001, GSVIVG01008586001, GSVIVG01016334001, GSVIVG01018062001, GSVIVG01009659001, GSVIVG01024961001, GSVIVG01004403001, GSVIVG01025494001, GSVIVG01033694001, GSVIVG01025564001, GSVIVG01033267001, GSVIVG01011085001, GSVIVG01030943001, GSVIVG01029623001, GSVIVG01023049001, GSVIVG01024222001, GSVIVG01019065001, GSVIVG01015561001, GSVIVG01014660001, GSVIVG01018681001, GSVIVG01002212001, GSVIVG01022966001, GSVIVG01035454001,
GSVIVG01036581001, GSVIVG01025695001, GSVIVG01035699001, GSVIVG01029847001, GSVIVG01002415001, GSVIVG01022999001, GSVIVG01017147001, GSVIVG01031242001, GSVIVG01022673001, GSVIVG01020507001, GSVIVG01022484001, GSVIVG01001442001, GSVIVG01017528001, GSVIVG01023164001, GSVIVG01007347001, GSVIVG01020003001, GSVIVG01012000001, GSVIVG01016262001, GSVIVG01013479001, GSVIVG01013832001, GSVIVG01006408001, GSVIVG01015910001, GSVIVG01035453001, GSVIVG01018401001, GSVIVG01038299001,
GSVIVG01033986001, GSVIVG01023173001, GSVIVG01024407001, GSVIVG01036194001, GSVIVG01019417001, GSVIVG01007830001, GSVIVG01013349001, GSVIVG01011808001, GSVIVG01018941001, GSVIVG01032452001, GSVIVG01030645001, GSVIVG01033713001, GSVIVG01000247001, GSVIVG01010231001, GSVIVG01035385001, GSVIVG01030297001, GSVIVG01020359001, GSVIVG01021960001, GSVIVG01035389001, GSVIVG01024347001, GSVIVG01025790001, GSVIVG01009606001, GSVIVG01003118001, GSVIVG01008461001, GSVIVG01014304001,
GSVIVG01024998001, GSVIVG01032782001, GSVIVG01017532001, GSVIVG01019748001, GSVIVG01016807001, GSVIVG01021300001, GSVIVG01031502001, GSVIVG01024048001, GSVIVG01035607001, GSVIVG01024692001, GSVIVG01021756001, GSVIVG01036180001, GSVIVG01008493001, GSVIVG01007880001, GSVIVG01013864001, GSVIVG01016044001, GSVIVG01022846001, GSVIVG01013668001, GSVIVG01030857001, GSVIVG01024123001, GSVIVG01031961001, GSVIVG01016487001, GSVIVG01013262001, GSVIVG01000409001, GSVIVG01027730001,
GSVIVG01011783001, GSVIVG01034494001, GSVIVG01035736001, GSVIVG01027757001, GSVIVG01013545001, GSVIVG01011395001, GSVIVG01022403001, GSVIVG01012208001, GSVIVG01028352001, GSVIVG01000945001, GSVIVG01031615001, GSVIVG01029959001, GSVIVG01029062001, GSVIVG01036971001, GSVIVG01007973001, GSVIVG01036096001, GSVIVG01005122001, GSVIVG01004811001, GSVIVG01032639001, GSVIVG01017539001, GSVIVG01034008001, GSVIVG01012689001, GSVIVG01025839001, GSVIVG01018213001, GSVIVG01029195001,
GSVIVG01037840001, GSVIVG01038564001, GSVIVG01021498001, GSVIVG01013447001, GSVIVG01031466001, GSVIVG01024370001, GSVIVG01035958001, GSVIVG01008406001, GSVIVG01022222001, GSVIVG01026331001, GSVIVG01004775001, GSVIVG01026847001, GSVIVG01005523001, GSVIVG01022213001, GSVIVG01000684001, GSVIVG01022558001, GSVIVG01018972001, GSVIVG01005852001, GSVIVG01009698001, GSVIVG01019304001, GSVIVG01001137001, GSVIVG01014088001, GSVIVG01035661001, GSVIVG01033060001, GSVIVG01024832001,
GSVIVG01014217001, GSVIVG01028351001, GSVIVG01023861001, GSVIVG01019296001, GSVIVG01022501001, GSVIVG01033394001, GSVIVG01029086001, GSVIVG01032917001, GSVIVG01008477001, GSVIVG01012285001, GSVIVG01007877001, GSVIVG01026904001, GSVIVG01000793001, GSVIVG01036054001, GSVIVG01010202001, GSVIVG01008170001, GSVIVG01008177001, GSVIVG01017069001, GSVIVG01028271001, GSVIVG01021291001, GSVIVG01012488001, GSVIVG01016282001, GSVIVG01020661001, GSVIVG01012569001, GSVIVG01021100001,
GSVIVG01025415001, GSVIVG01033895001, GSVIVG01037670001, GSVIVG01037780001, GSVIVG01018860001, GSVIVG01023642001, GSVIVG01020573001, GSVIVG01015374001, GSVIVG01025840001, GSVIVG01023777001, GSVIVG01032926001, GSVIVG01022487001, GSVIVG01019053001, GSVIVG01022268001, GSVIVG01028729001, GSVIVG01020213001, GSVIVG01009964001, GSVIVG01037783001, GSVIVG01000986001, GSVIVG01026990001, GSVIVG01031284001, GSVIVG01035140001, GSVIVG01026782001, GSVIVG01029738001, GSVIVG01022616001,
GSVIVG01009712001, GSVIVG01020132001, GSVIVG01032871001, GSVIVG01001359001, GSVIVG01029647001, GSVIVG01004882001, GSVIVG01001181001, GSVIVG01010911001, GSVIVG01031722001, GSVIVG01032196001, GSVIVG01018342001, GSVIVG01015736001, GSVIVG01013112001, GSVIVG01029730001, GSVIVG01009820001, GSVIVG01026370001, GSVIVG01032956001, GSVIVG01014576001, GSVIVG01021473001, GSVIVG01012581001, GSVIVG01021712001, GSVIVG01037482001, GSVIVG01010803001, GSVIVG01004399001, GSVIVG01027728001,
GSVIVG01008123001, GSVIVG01001951001, GSVIVG01019545001, GSVIVG01023625001, GSVIVG01033268001, GSVIVG01035609001, GSVIVG01006130001, GSVIVG01023216001, GSVIVG01031733001, GSVIVG01033063001, GSVIVG01025864001, GSVIVG01037490001, GSVIVG01023946001, GSVIVG01023787001, GSVIVG01005965001, GSVIVG01023720001, GSVIVG01014962001, GSVIVG01000162001, GSVIVG01003172001, GSVIVG01001361001, GSVIVG01016682001, GSVIVG01026951001, GSVIVG01008566001, GSVIVG01024021001, GSVIVG01010233001,
GSVIVG01034779001, GSVIVG01035034001, GSVIVG01025867001, GSVIVG01009339001, GSVIVG01016134001, GSVIVG01011531001, GSVIVG01014297001, GSVIVG01015901001, GSVIVG01010968001, GSVIVG01013793001, GSVIVG01019510001, GSVIVG01010868001, GSVIVG01016144001, GSVIVG01007649001, GSVIVG01017540001, GSVIVG01020069001, GSVIVG01021995001, GSVIVG01035495001, GSVIVG01025029001, GSVIVG01019875001, GSVIVG01021316001, GSVIVG01013827001, GSVIVG01033136001, GSVIVG01023641001, GSVIVG01018154001,
GSVIVG01028100001, GSVIVG01018259001, GSVIVG01013387001, GSVIVG01035279001, GSVIVG01024134001, GSVIVG01032676001, GSVIVG01016272001, GSVIVG01020920001, GSVIVG01028180001, GSVIVG01012552001, GSVIVG01035142001, GSVIVG01001076001, GSVIVG01020466001, GSVIVG01010274001, GSVIVG01001366001, GSVIVG01012735001, GSVIVG01001440001, GSVIVG01037211001, GSVIVG01022031001, GSVIVG01018939001, GSVIVG01008824001, GSVIVG01024136001, GSVIVG01009855001, GSVIVG01020909001, GSVIVG01025612001,
GSVIVG01015038001, GSVIVG01021859001, GSVIVG01025511001, GSVIVG01015105001, GSVIVG01034336001, GSVIVG01018955001, GSVIVG01036076001, GSVIVG01030405001, GSVIVG01008331001, GSVIVG01003209001, GSVIVG01013851001, GSVIVG01002268001, GSVIVG01032598001, GSVIVG01015656001, GSVIVG01035987001, GSVIVG01010169001, GSVIVG01003041001, GSVIVG01015203001, GSVIVG01022647001, GSVIVG01029729001, GSVIVG01000412001, GSVIVG01022947001, GSVIVG01012019001, GSVIVG01009715001, GSVIVG01034073001,
GSVIVG01011903001, GSVIVG01034913001, GSVIVG01036560001, GSVIVG01031776001, GSVIVG01019004001, GSVIVG01036707001, GSVIVG01021285001, GSVIVG01037384001, GSVIVG01011084001, GSVIVG01013581001, GSVIVG01036717001, GSVIVG01018336001, GSVIVG01027543001, GSVIVG01011500001, GSVIVG01010834001, GSVIVG01002637001, GSVIVG01010232001, GSVIVG01029110001, GSVIVG01016368001, GSVIVG01016733001, GSVIVG01030583001, GSVIVG01018061001, GSVIVG01006588001, GSVIVG01014381001, GSVIVG01022411001,
GSVIVG01001136001, GSVIVG01005618001, GSVIVG01000717001, GSVIVG01025073001, GSVIVG01013867001, GSVIVG01018514001, GSVIVG01010138001, GSVIVG01030680001, GSVIVG01022215001, GSVIVG01033051001, GSVIVG01031283001, GSVIVG01034920001, GSVIVG01013976001, GSVIVG01029748001, GSVIVG01032910001, GSVIVG01015187001, GSVIVG01000190001, GSVIVG01036983001, GSVIVG01027582001, GSVIVG01020079001, GSVIVG01004727001, GSVIVG01029943001, GSVIVG01017082001, GSVIVG01033068001, GSVIVG01030993001,
GSVIVG01027833001, GSVIVG01018952001, GSVIVG01011505001, GSVIVG01026930001, GSVIVG01032038001, GSVIVG01006395001, GSVIVG01016544001, GSVIVG01001287001, GSVIVG01017817001, GSVIVG01013187001, GSVIVG01023591001, GSVIVG01014239001, GSVIVG01031667001, GSVIVG01021892001, GSVIVG01012687001, GSVIVG01020343001, GSVIVG01031865001, GSVIVG01011843001, GSVIVG01011493001, GSVIVG01008560001, GSVIVG01008187001, GSVIVG01018960001, GSVIVG01033924001, GSVIVG01018109001, GSVIVG01028962001,
GSVIVG01009840001, GSVIVG01035967001, GSVIVG01028120001, GSVIVG01001529001, GSVIVG01033939001, GSVIVG01026420001, GSVIVG01001600001, GSVIVG01031256001, GSVIVG01014513001, GSVIVG01018794001, GSVIVG01011378001, GSVIVG01032957001, GSVIVG01002603001, GSVIVG01007604001, GSVIVG01001098001, GSVIVG01037979001, GSVIVG01020774001, GSVIVG01036456001, GSVIVG01018404001, GSVIVG01007934001, GSVIVG01033283001, GSVIVG01010753001, GSVIVG01023776001, GSVIVG01036236001, GSVIVG01030928001,
GSVIVG01024094001, GSVIVG01035909001, GSVIVG01017537001, GSVIVG01023202001, GSVIVG01033088001, GSVIVG01013741001, GSVIVG01020308001, GSVIVG01033788001, GSVIVG01032793001, GSVIVG01027857001, GSVIVG01032968001, GSVIVG01012068001, GSVIVG01021426001, GSVIVG01021108001, GSVIVG01025566001, GSVIVG01001582001, GSVIVG01021215001, GSVIVG01035552001, GSVIVG01001148001, GSVIVG01028437001, GSVIVG01022415001, GSVIVG01032047001, GSVIVG01002604001, GSVIVG01024474001, GSVIVG01019517001,
GSVIVG01027798001, GSVIVG01006388001, GSVIVG01035723001, GSVIVG01024955001, GSVIVG01031566001, GSVIVG01003996001, GSVIVG01011022001, GSVIVG01013877001, GSVIVG01000178001, GSVIVG01027017001, GSVIVG01013751001, GSVIVG01033950001, GSVIVG01001931001
